Pathway: Arginine biosynthesis - Sanguibacter biliveldensis
KEGG pathway sbil00220
Organism: Sanguibacter biliveldensis (Prokaryotes > Bacteria > Actinomycetota > Sanguibacter)
The steps and any description are KEGG's general ones. This genome's genes are matched to them by orthology.
Only part of this genome's gene assignments is listed here.
Class: Metabolism > Amino acid metabolism

## Ornithine-ammonia cycle (module M00978, complete in this genome)
1. Ammonia => L-Glutamine. ATP + L-Glutamate + Ammonia <=> ADP + Orthophosphate + L-Glutamine (R00253, EC 6.3.1.2). Catalysed by glutamine synthetase: SANBI_001342, SANBI_001455, glnA (SANBI_001463).
2. L-Glutamine => Carbamoyl phosphate. 2 ATP + L-Glutamine + HCO3- + H2O <=> 2 ADP + Orthophosphate + L-Glutamate + Carbamoyl phosphate (R00575, EC 6.3.5.5). Catalysed by carbamoyl-phosphate synthase large subunit: carB (SANBI_001747), SANBI_002218; carbamoyl-phosphate synthase small subunit: carA (SANBI_001746).
3. Carbamoyl phosphate => L-Citrulline. Carbamoyl phosphate + L-Ornithine <=> Orthophosphate + L-Citrulline (R01398, EC 2.1.3.3). Catalysed by ornithine carbamoyltransferase: argF (SANBI_002184).
4. L-Citrulline => N-(L-Arginino)succinate. ATP + L-Citrulline + L-Aspartate <=> AMP + Diphosphate + N-(L-Arginino)succinate (R01954, EC 6.3.4.5). Catalysed by argininosuccinate synthase: SANBI_002182.
5. N-(L-Arginino)succinate => L-Arginine. N-(L-Arginino)succinate <=> Fumarate + L-Arginine (R01086, EC 4.3.2.1). Catalysed by argininosuccinate lyase: argH (SANBI_002181).
6. L-Arginine => CO2 + Ammonia. L-Arginine + 2 H2O <=> L-Ornithine + CO2 + 2 Ammonia (R13308, EC 3.5.3.27). Catalysed by arginine dihydrolase: SANBI_003007.

## Ornithine biosynthesis, glutamate => ornithine (module M00028, complete in this genome)
1. L-Glutamate => N-Acetyl-L-glutamate. Acetyl-CoA + L-Glutamate <=> CoA + N-Acetyl-L-glutamate (R00259, EC 2.3.1.1). Catalysed by amino-acid N-acetyltransferase: SANBI_000675; glutamate N-acetyltransferase / amino-acid N-acetyltransferase: argJ (SANBI_002187).
2. N-Acetyl-L-glutamate => N-Acetyl-L-glutamate 5-phosphate. ATP + N-Acetyl-L-glutamate <=> ADP + N-Acetyl-L-glutamate 5-phosphate (R02649, EC 2.7.2.8). Catalysed by acetylglutamate kinase: argB (SANBI_002186).
3. N-Acetyl-L-glutamate 5-phosphate => N-Acetyl-L-glutamate 5-semialdehyde. N-Acetyl-L-glutamate 5-semialdehyde + Orthophosphate + NADP+ <=> N-Acetyl-L-glutamate 5-phosphate + NADPH + H+ (R03443, EC 1.2.1.38). Catalysed by N-acetyl-gamma-glutamyl-phosphate reductase: argC (SANBI_002188).
4. N-Acetyl-L-glutamate 5-semialdehyde => N-Acetylornithine. N-Acetylornithine + 2-Oxoglutarate <=> N-Acetyl-L-glutamate 5-semialdehyde + L-Glutamate (R02283, EC 2.6.1.11). Catalysed by acetylornithine/N-succinyldiaminopimelate aminotransferase: SANBI_002185.
5. N-Acetylornithine <=> L-Ornithine. N-Acetylornithine + L-Glutamate <=> L-Ornithine + N-Acetyl-L-glutamate (R02282, EC 2.3.1.35). Catalysed by glutamate N-acetyltransferase / amino-acid N-acetyltransferase: argJ.

## Further reactions
- L-Glutamate <=> Ammonia. L-Glutamate + NAD+ + H2O <=> 2-Oxoglutarate + Ammonia + NADH + H+ (R00243, EC 1.4.1.3). Catalysed by glutamate dehydrogenase (NAD(P)+): SANBI_000821.
- L-Glutamate <=> Ammonia. L-Glutamate + NADP+ + H2O <=> 2-Oxoglutarate + Ammonia + NADPH + H+ (R00248, EC 1.4.1.3, 1.4.1.4). Catalysed by glutamate dehydrogenase (NAD(P)+): SANBI_000821; glutamate dehydrogenase (NADP+): gdhA (SANBI_003330).
- L-Glutamine => Ammonia. L-Glutamine + H2O <=> L-Glutamate + Ammonia (R00256, EC 3.5.1.2, 6.3.5.5). Catalysed by glutaminase: glsA (SANBI_003725); carbamoyl-phosphate synthase large subunit: carB, SANBI_002218; carbamoyl-phosphate synthase small subunit: carA; phosphoribosylformylglycinamidine synthase subunit PurQ / glutaminase: purQ (SANBI_003414).
- Urea-1-carboxylate => CO2. Urea-1-carboxylate + H2O <=> 2 CO2 + 2 Ammonia (R00005, EC 3.5.1.54). Catalysed by allophanate hydrolase: atzF (SANBI_001635).

## Modules complete in this genome
- Ornithine biosynthesis, glutamate => ornithine (M00028)
- Arginine biosynthesis, ornithine => arginine (M00844)
- Ornithine-ammonia cycle (M00978)
